Pentose phosphate pathway in Planotetraspora kaengkrachanensis

Class: Carbohydrate degradation. Proteins placed by automatic annotation (unreviewed entries).

Sub-pathway: D-glyceraldehyde 3-phosphate and beta-D-fructose 6-phosphate from D-ribose 5-phosphate and D-xylulose 5-phosphate (non-oxidative stage)
Step 2 of 3: transaldolase (EC 2.2.1.2). Genes: talA (Pka01_59940, A0A8J3PXN4)
  D-sedoheptulose 7-phosphate + D-glyceraldehyde 3-phosphate = D-erythrose 4-phosphate + beta-D-fructose 6-phosphate [RHEA:17053]

Sub-pathway: D-ribulose 5-phosphate from D-glucose 6-phosphate (oxidative stage)
Step 1 of 3: glucose-6-phosphate dehydrogenase (NADP(+)) (EC 1.1.1.49); glucose-6-phosphate dehydrogenase [NAD(P)(+)] (EC 1.1.1.363). Genes: zwf_1 (Pka01_58720, A0A8J3PXD3), zwf_2 (Pka01_59960, A0A8J3PXD6), zwf_3 (Pka01_64040, A0A8J3VAC8)
  D-glucose 6-phosphate + NADP(+) = 6-phospho-D-glucono-1,5-lactone + NADPH + H(+) [RHEA:15841]
Step 2 of 3: 6-phosphogluconolactonase (EC 3.1.1.31). Genes: pgl (Pka01_59980, A0A8J3V9T5)
  6-phospho-D-glucono-1,5-lactone + H2O = 6-phospho-D-gluconate + H(+) [RHEA:12556]
Step 3 of 3: phosphogluconate dehydrogenase (NADP(+)-dependent, decarboxylating) (EC 1.1.1.44). Genes: gnd (Pka01_46050, A0A8J3V7N7)
  6-phospho-D-gluconate + NADP(+) = D-ribulose 5-phosphate + CO2 + NADPH [RHEA:10116]
